MapMan bin: Protein homeostasis > ubiquitin-proteasome system > ubiquitin-fold protein conjugation > URM conjugation > ubiquitin-fold protein (URM1)
Species: Eragrostis curvula
Database: MapMan bin assignment (PLAZA 5.0)
Identifier: 19.2.2.7.1
Parent bin: Protein homeostasis > ubiquitin-proteasome system > ubiquitin-fold protein conjugation > URM conjugation

Genes assigned to this bin (1):
- EJB05_12795
